DTDP-L-rhamnose biosynthesis in Sphingobacterium gobiense

Class: Carbohydrate biosynthesis. Proteins placed by automatic annotation (unreviewed entries).

Member: dTDP-4-dehydrorhamnose 3,5-epimerase (EC 5.1.3.13). Genes: rfbC (C5749_16475, A0A2S9JG33), rfbC (C5749_16610, A0A2S9JGG1)
  dTDP-4-dehydro-6-deoxy-alpha-D-glucose = dTDP-4-dehydro-beta-L-rhamnose [RHEA:16969]
Member: dTDP-4-dehydrorhamnose reductase (EC 1.1.1.133). Genes: rfbD (C5749_16615, A0A2S9JG37), C5749_16785 (A0A2S9JG66), rfbD (C5749_16480, A0A2S9JGQ1), C5749_13165 (A0A2S9JML4)
  dTDP-beta-L-rhamnose + NADP(+) = dTDP-4-dehydro-beta-L-rhamnose + NADPH + H(+) [RHEA:21796]
